Organism: Hordeum vulgare
Source: MapMan bin assignment (PLAZA 5.0)

Genes assigned to this bin (1):
- Horvu_MOREX_6H01G169600

MapMan bin: Cell wall organisation > pectin > rhamnogalacturonan II > biosynthesis > 2-keto-3-deoxymanno-octulosonic acid (KDO) biosynthesis > D-arabinose-5-phosphate isomerase
Identifier: 21.3.3.1.2.1
Parent bin: Cell wall organisation > pectin > rhamnogalacturonan II > biosynthesis > 2-keto-3-deoxymanno-octulosonic acid (KDO) biosynthesis
